Organism: Zostera marina
Source: MapMan bin assignment (PLAZA 5.0)

Genes assigned to this bin (1):
- Zosma05g33540

MapMan bin: RNA processing > organelle machinery > pre-mRNA splicing > mitochondrial RNA splicing > group-II intron splicing > splicing factor (MISF74)
Identifier: 16.11.4.2.1.12
Parent bin: RNA processing > organelle machinery > pre-mRNA splicing > mitochondrial RNA splicing > group-II intron splicing
